MapMan bin: Protein homeostasis > protein quality control > smallHsp holdase chaperone activities > class-C-II protein
Species: Beta vulgaris subsp. vulgaris
Database: MapMan bin assignment (MapMan store resource 534)
Identifier: 19.1.8.2
Parent bin: Protein homeostasis > protein quality control > smallHsp holdase chaperone activities

Genes assigned to this bin (3):
- bv2_034210_tend
- bv9_205180_adke
- bv2_034220_scas
